A KEGG organism pathway
Organism: Thermosediminibacter oceani (Prokaryotes > Bacteria > Clostridia > Thermosediminibacter)
Genes are placed on KEGG's reference pathway by orthology. The organism may not use every step.

[Reaction sequence 1]
1. L-Serine => O-Acetyl-L-serine. L-Serine + Acetyl-CoA <=> O-Acetyl-L-serine + CoA (R00586, EC 2.3.1.30). Catalysed by serine O-acetyltransferase: Toce_2115.
2. O-Acetyl-L-serine + Hydrogen sulfide => L-Cysteine. O-Acetyl-L-serine + Hydrogen sulfide <=> L-Cysteine + Acetate (R00897, EC 2.5.1.47). Catalysed by cysteine synthase: Toce_0711, Toce_0731.

[Further reactions]
3'-Phosphoadenylyl sulfate => Adenylyl sulfate. 3'-Phosphoadenylyl sulfate + H2O <=> Adenylyl sulfate + Orthophosphate (R00508, EC 3.1.3.7). Catalysed by bifunctional oligoribonuclease and PAP phosphatase NrnA: Toce_1235.
Thiosulfate => Sulfite. Thiosulfate + Cyanide ion <=> Sulfite + Thiocyanate (R01931, EC 2.8.1.1). Catalysed by thiosulfate/3-mercaptopyruvate sulfurtransferase: Toce_0087.
L-Homoserine => O-Succinyl-L-homoserine. Succinyl-CoA + L-Homoserine <=> CoA + O-Succinyl-L-homoserine (R01777, EC 2.3.1.46). Catalysed by homoserine O-acetyltransferase/O-succinyltransferase: Toce_1789.

[Other genes on the map]
Toce_2239: binding-protein-dependent transport systems inner membrane component [K15554]
Toce_2240: Substrate-binding region of ABC-type glycine betaine transport system [K15553]

[Compounds on the reference map, across all species]
Acetate; Succinate; 3'-Phosphoadenylyl sulfate; Adenosine 3',5'-bisphosphate; Sulfate; L-Serine; L-Methionine; Acetaldehyde; Sulfur; Sulfite; L-Cysteine; L-Homocysteine; Adenylyl sulfate; Taurine; L-Homoserine; Hydrogen sulfide; Thiosulfate; Methanethiol; Acrylic acid; Dimethyl sulfide; Propenoyl-CoA; O-Acetyl-L-serine; 3-Hydroxypropanoate; O-Succinyl-L-homoserine; 4-Methylthio-2-oxobutanoic acid; Trithionate; Tetrathionate; S-Methyl-L-methionine; 2-(Methylthio)ethanesulfonate; S,S-Dimethyl-beta-propiothetin; 3-(Methylthio)propanoate; Dimethyl sulfone; Dimethyl sulfoxide; Methanesulfonic acid; Alkanesulfonate; S-Sulfanylglutathione; Polysulfide; 3-(Methylthio)propanoyl-CoA; 3-(Methylthio)acryloyl-CoA; (2R)-2-Hydroxy-4-(methylsulfanyl)butanoate; (2R)-4-(Dimethylsulfaniumyl)-2-hydroxybutanoate; Protein-trisulfide; 3-Aminopropyl(dimethyl)sulfanium; 3-Dimethylsulfoniopropionaldehyde

This pathway is Sulfur metabolism - Thermosediminibacter oceani.
KEGG pathway toc00920
Class: Metabolism > Energy metabolism

Sulfur is an essential element for life and the metabolism of organic sulfur compounds plays an important role in the global sulfur cycle. Sulfur occurs in various oxidation states ranging from +6 in sulfate to -2 in sulfide (H2S). Sulfate reduction can occur in both an energy consuming assimilatory pathway and an energy producing dissimilatory pathway. The assimilatory pathway, which is found in a wide range of organisms, produces reduced sulfur compounds for the biosynthesis of S-containing amino acids and does not lead to direct excretion of sulfide. In the dissimilatory pathway, which is restricted to obligatory anaerobic bacterial and archaeal lineages, sulfate (or sulfur) is the terminal electron acceptor of the respiratory chain producing large quantities of inorganic sulfide. Both pathways start from the activation of sulfate by reaction with ATP to form adenylyl sulfate (APS). In the assimilatory pathway APS is converted to 3'-phosphoadenylyl sulfate (PAPS) and then reduced to sulfite, and sulfite is further reduced to sulfide by the assimilatory sulfite reductase. In the dissimilatory pathway APS is directly reduced to sulfite, and sulfite is further reduced to sulfide by the dissimilatory sulfite reductase. The capacity for oxidation of sulfur is quite widespread among bacteria and archaea, comprising phototrophs and chemolithoautotrophs. The SOX (sulfur-oxidation) system is a well-known sulfur oxidation pathway and is found in both photosynthetic and non-photosynthetic sulfur-oxidizing bacteria. Green sulfur bacteria and purple sulfur bacteria carry out anoxygenic photosynthesis with reduced sulfur compounds such as sulfide and elemental sulfur, as well as thiosulfate (in some species with the SOX system), as the electron donor for photoautotrophic growth. In some chemolithoautotrophic sulfur oxidizers (such as Thiobacillus denitrificans), it has been suggested that dissimilatory sulfur reduction enzymes operate in the reverse direction, forming a sulfur oxidation pathway from sulfite to APS and then to sulfate.

[Modules complete in this genome]
Cysteine biosynthesis, serine => cysteine (M00021)

[Related pathways]
Glycine, serine and threonine metabolism; Cysteine and methionine metabolism; Propanoate metabolism; Methane metabolism; Other carbon fixation pathways
